Pathway: Benzoate degradation - Nitrospira defluvii
KEGG pathway nde00362
Organism: Nitrospira defluvii (Prokaryotes > Bacteria > Nitrospirota > Nitrospira)
The steps and any description are KEGG's general ones. This genome's genes are matched to them by orthology.
Class: Metabolism > Xenobiotics biodegradation and metabolism

[Reactions]
2-Oxo-2,3-dihydrofuran-5-acetate => 3-Oxoadipate. 2-Oxo-2,3-dihydrofuran-5-acetate + H2O <=> 3-Oxoadipate (R02991, EC 3.1.1.24). Catalysed by 3-oxoadipate enol-lactonase: NIDE2599.
Cyclohexane-1-carboxylate => trans-4-Hydroxycyclohexanecarboxylate. Cyclohexane-1-carboxylate + 2 Reduced ferredoxin + Oxygen + 2 H+ <=> trans-4-Hydroxycyclohexanecarboxylate + 2 Oxidized ferredoxin + H2O (R13327, EC 1.14.15.40). Catalysed by ferredoxin, 2Fe-2S: fdx (NIDE3559), fdxB (NIDE4022).
Catechol => 2-Hydroxymuconate semialdehyde. Catechol + Oxygen <=> 2-Hydroxymuconate semialdehyde (R00816, EC 1.13.11.2). Catalysed by catechol 2,3-dioxygenase: NIDE0016.
3-Hydroxypimeloyl-CoA => 3-Oxopimeloyl-CoA. 3-Hydroxypimeloyl-CoA + NAD+ <=> 3-Oxopimeloyl-CoA + NADH + H+ (R05305, EC 1.1.1.35). Catalysed by 3-hydroxyacyl-CoA dehydrogenase / enoyl-CoA hydratase / 3-hydroxybutyryl-CoA epimerase: NIDE3103.
Crotonoyl-CoA => (S)-3-Hydroxybutanoyl-CoA. (S)-3-Hydroxybutanoyl-CoA <=> Crotonoyl-CoA + H2O (R03026, EC 4.2.1.17). Catalysed by 3-hydroxyacyl-CoA dehydrogenase / enoyl-CoA hydratase / 3-hydroxybutyryl-CoA epimerase: NIDE3103; enoyl-CoA hydratase: paaF (NIDE3102).
(S)-3-Hydroxybutanoyl-CoA => Acetoacetyl-CoA. (S)-3-Hydroxybutanoyl-CoA + NADP+ <=> Acetoacetyl-CoA + NADPH + H+ (R01976, EC 1.1.1.157). Catalysed by 3-hydroxybutyryl-CoA dehydrogenase: paaH (NIDE3117).
Acetoacetyl-CoA => Acetyl-CoA. 2 Acetyl-CoA <=> CoA + Acetoacetyl-CoA (R00238, EC 2.3.1.9). Catalysed by acetyl-CoA C-acetyltransferase: fadA (NIDE3104), atoB (NIDE3116).
3-Sulfocatechol => 2-Hydroxymuconate. 3-Sulfocatechol + Oxygen + H2O <=> 2-Hydroxymuconate + Sulfite (R07795, EC 1.13.11.2). Catalysed by catechol 2,3-dioxygenase: NIDE0016.
